Phospholipid metabolism in Streptococcus infantis ATCC 700779

Class: Lipid metabolism. Proteins placed by automatic annotation (unreviewed entries).

Member: acyl phosphate:glycerol-3-phosphate acyltransferase (EC 2.3.1.275). Genes: plsY (HMPREF9423_1051, E8K0N8)
  an acyl phosphate + sn-glycerol 3-phosphate = a 1-acyl-sn-glycero-3-phosphate + phosphate [RHEA:34075]
Member: phosphate acyltransferase (EC 2.3.1.274). Genes: plsX (HMPREF9423_1508, E8K1Z5)
  a fatty acyl-[ACP] + phosphate = an acyl phosphate + holo-[ACP] [RHEA:42292]
